# Inositol phosphate metabolism - Algirhabdus cladophorae
KEGG pathway acld00562
Organism: Algirhabdus cladophorae (Prokaryotes > Bacteria > Alphaproteobacteria > Algirhabdus)
Genes are placed on KEGG's reference pathway by orthology. The organism may not use every step.
Only part of this genome's gene assignments is listed here.
Class: Metabolism > Carbohydrate metabolism

[Reactions]
* myo-Inositol <=> 2,4,6/3,5-Pentahydroxycyclohexanone. myo-Inositol + NAD+ <=> 2,4,6/3,5-Pentahydroxycyclohexanone + NADH + H+ (R01183, EC 1.1.1.18). Catalysed by myo-inositol 2-dehydrogenase / D-chiro-inositol 1-dehydrogenase: iolG (ACIRQ6_10495).
* 2-Deoxy-5-keto-D-gluconic acid => 2-Deoxy-5-keto-D-gluconic acid 6-phosphate. 2-Deoxy-5-keto-D-gluconic acid + ATP <=> 2-Deoxy-5-keto-D-gluconic acid 6-phosphate + ADP (R05661, EC 2.7.1.92). Catalysed by 5-dehydro-2-deoxygluconokinase: iolC (ACIRQ6_10480).
* Glycerone phosphate => D-Glyceraldehyde 3-phosphate. D-Glyceraldehyde 3-phosphate <=> Glycerone phosphate (R01015, EC 5.3.1.1). Catalysed by triosephosphate isomerase (TIM): tpiA (ACIRQ6_05645).
* 1D-chiro-Inositol <=> 1-Keto-D-chiro-inositol. 1D-chiro-Inositol + NAD+ <=> 1-Keto-D-chiro-inositol + NADH + H+ (R09951, EC 1.1.1.369). Catalysed by myo-inositol 2-dehydrogenase / D-chiro-inositol 1-dehydrogenase: iolG.
